Organism: Fusarium gaditjirri. Proteins placed by automatic annotation (unreviewed entries).

Sub-pathway: chorismate from D-erythrose 4-phosphate and phosphoenolpyruvate
Step 1 of 7: 3-deoxy-7-phosphoheptulonate synthase (EC 2.5.1.54). Genes: FGADI_7379 (A0A8H4WVQ9), FGADI_5643 (A0A8H4WXX5)
  D-erythrose 4-phosphate + phosphoenolpyruvate + H2O = 7-phospho-2-dehydro-3-deoxy-D-arabino-heptonate + phosphate [RHEA:14717]
Step 6 of 7: 3-phosphoshikimate 1-carboxyvinyltransferase (EC 2.5.1.19); 3-dehydroquinate synthase (EC 4.2.3.4); 3-dehydroquinate dehydratase (EC 4.2.1.10); shikimate dehydrogenase (NADP(+)) (EC 1.1.1.25); shikimate kinase (EC 2.7.1.71). Genes: FGADI_13246 (A0A8H4WN58)
  3-phosphoshikimate + phosphoenolpyruvate = 5-O-(1-carboxyvinyl)-3-phosphoshikimate + phosphate [RHEA:21256]
  7-phospho-2-dehydro-3-deoxy-D-arabino-heptonate = 3-dehydroquinate + phosphate [RHEA:21968]
  3-dehydroquinate = 3-dehydroshikimate + H2O [RHEA:21096]
  shikimate + NADP(+) = 3-dehydroshikimate + NADPH + H(+) [RHEA:17737]
  shikimate + ATP = 3-phosphoshikimate + ADP + H(+) [RHEA:13121]
Step 7 of 7: chorismate synthase (EC 4.2.3.5). Genes: FGADI_8728 (A0A8H4T1M6)
  5-O-(1-carboxyvinyl)-3-phosphoshikimate = chorismate + phosphate [RHEA:21020]

Not placed at a step:
Other members. Genes: FGADI_10303 (A0A8H4SXF4)

Pathway: chorismate biosynthesis (metabolic intermediate biosynthesis) in Fusarium gaditjirri.
